One subsystem of Path2Models BMID000000141261, a genome-scale metabolic model of Drosophila grimshawi: 18 reactions and 23 genes.
The model assigns no subsystems; reactions are grouped by the KEGG pathway of their KEGG reaction, so a group may be only a fragment of its pathway. Arrows are two-way because the pipeline did not curate directions.

1. D-fructose-1,6-bisphosphate D-glyceraldehyde-3-phosphate-lyase (glycerone-phosphate-forming), EC 4.1.2.13
   D-fructofuranose 1,6-bisphosphate(4-) <=> D-glyceraldehyde 3-phosphate + glycerone phosphate  (intracellular)
   Genes: Ald1 [Dgri_GH18178] or LOC6563319 [Dgri_GH19415]
   KEGG R01068, R01070

2. D-glyceraldehyde-3-phosphate aldose-ketose-isomerase, EC 5.3.1.1
   glycerone phosphate <=> D-glyceraldehyde 3-phosphate  (intracellular)
   Genes: Tpi [Dgri_GH18391]
   KEGG R01015

3. D-Fructose 1-phosphate D-glyceraldehyde-3-phosphate-lyase, EC 4.1.2.13
   D-glyceraldehyde + glycerone phosphate <=> D-fructofuranose 1-phosphate(2-)  (intracellular)
   Genes: Ald1 [Dgri_GH18178] or LOC6563319 [Dgri_GH19415]
   KEGG R02568

4. ATP:D-fructose 1-phosphotransferase, EC 2.7.1.3
   H(+) + ADP + D-fructofuranose 1-phosphate(2-) <=> beta-D-fructofuranose + ATP  (intracellular)
   Genes: LOC6557818 [Dgri_GH14844] or LOC6557183 [Dgri_GH15118] or Dgri_GH15119
   KEGG R00866

5. D-Glucitol:NAD+ 2-oxidoreductase, EC 1.1.1.12, 1.1.1.14, 1.1.1.15, 1.1.1.9
   H(+) + NADH(2-) + beta-D-fructofuranose <=> D-glucitol + NAD(+)  (intracellular)
   Genes: Sodh1 [Dgri_GH14504]
   KEGG R00875

6. D-Glucitol:NADP+ 1-oxidoreductase, EC 1.1.1.21
   H(+) + NADPH + alpha-D-glucose <=> D-glucitol + NADP(+)  (intracellular)
   Genes: LOC6557875 [Dgri_GH15710] or LOC6557871 [Dgri_GH16629] or Akr1B [Dgri_GH16631] or LOC6559822 [Dgri_GH20139]
   KEGG R01787

7. GDP-L-fucose:NADP+ 4-oxidoreductase (3,5-epimerizing), EC 1.1.1.271
   H(+) + GDP-4-dehydro-6-deoxy-alpha-D-mannose(2-) + NADPH <=> GDP-beta-L-fucose(2-) + NADP(+)  (intracellular)
   Genes: Gmer [Dgri_GH20607]
   KEGG R05692

8. ATP:D-fructose 6-phosphotransferase, EC 2.7.1.1, 2.7.1.4
   H(+) + ADP + beta-D-fructofuranose 6-phosphate(2-) <=> beta-D-fructofuranose + ATP  (intracellular)
   Genes: Hex-A [Dgri_GH12375] or Hex-t1 [Dgri_GH19418] or Hex-t2 [Dgri_GH19419] or LOC6560456 [Dgri_GH21465]
   KEGG R00760, R00867

9. Protein-N(pai)-phosphohistidine:sugar N(pai)-phosphotransferase, EC 2.7.1.69
   2 H(+) + Protein histidine + D-fructofuranose 1-phosphate(2-) <=> beta-D-fructofuranose + Protein N(pi)-phospho-L-histidine  (intracellular)
   Genes: LOC6557818 [Dgri_GH14844] or LOC6557183 [Dgri_GH15118] or Dgri_GH15119
   KEGG R03232

10. Protein-N(pai)-phosphohistidine:sugar N(pai)-phosphotransferase, EC 2.7.1.69
   2 H(+) + D-mannopyranose 6-phosphate(2-) + Protein histidine <=> D-mannopyranose + Protein N(pi)-phospho-L-histidine  (intracellular)
   Genes: Hex-A [Dgri_GH12375] or Hex-t1 [Dgri_GH19418] or Hex-t2 [Dgri_GH19419] or LOC6560456 [Dgri_GH21465]
   KEGG R02630

11. ATP:D-mannose 6-phosphotransferase, EC 2.7.1.1, 2.7.1.7
   H(+) + D-mannopyranose 6-phosphate(2-) + ADP <=> D-mannopyranose + ATP  (intracellular)
   Genes: Hex-A [Dgri_GH12375] or Hex-t1 [Dgri_GH19418] or Hex-t2 [Dgri_GH19419] or LOC6560456 [Dgri_GH21465]
   KEGG R01326

12. ATP:D-fructose-6-phosphate 1-phosphotransferase, EC 2.7.1.11
   H(+) + D-fructofuranose 1,6-bisphosphate(4-) + ADP <=> ATP + beta-D-fructofuranose 6-phosphate(2-)  (intracellular)
   Genes: Pfk [Dgri_GH21789] or fbp [Dgri_GH13045]
   KEGG R00756, R04779

13. D-Fructose-1,6-bisphosphate 1-phosphohydrolase, EC 3.1.3.11
   H2O + D-fructofuranose 1,6-bisphosphate(4-) <=> beta-D-fructofuranose 6-phosphate(2-) + phosphate  (intracellular)
   Genes: fbp [Dgri_GH13045] or Pfk [Dgri_GH21789]
   KEGG R00762, R04780

14. beta-D-fructose-2,6-bisphosphate 2-phosphohydrolase, EC 3.1.3.25, 3.1.3.46
   H2O + beta-D-fructofuranose 2,6-bisphosphate(4-) <=> beta-D-fructofuranose 6-phosphate(2-) + phosphate  (intracellular)
   Genes: Pfrx [Dgri_GH17653]
   KEGG R00763, R02731

15. D-mannose-6-phosphate aldose-ketose-isomerase, EC 5.3.1.8
   beta-D-fructofuranose 6-phosphate(2-) <=> D-mannopyranose 6-phosphate(2-)  (intracellular)
   Genes: Mpi [Dgri_GH17406]
   KEGG R00772, R01819

16. D-mannose 6-phosphate 1,6-phosphomutase, EC 5.4.2.8
   alpha-D-mannose 1-phosphate(2-) <=> D-mannopyranose 6-phosphate(2-)  (intracellular)
   Genes: Pmm2 [Dgri_GH14714]
   KEGG R01818

17. GTP:alpha-D-mannose-1-phosphate guanylyltransferase, EC 2.7.7.13
   H(+) + GTP + alpha-D-mannose 1-phosphate(2-) <=> diphosphate(3-) + GDP-alpha-D-mannose  (intracellular)
   Genes: Gmppa [Dgri_GH22966] or Gmppb [Dgri_GH23007]
   KEGG R00885

18. GDP:D-mannose-1-phosphate guanylyltransferase, EC 2.7.7.22
   H(+) + GDP-alpha-D-mannose + phosphate <=> H(+) + GDP(2-) + alpha-D-mannose 1-phosphate(2-)  (intracellular)
   Genes: Gmppa [Dgri_GH22966] or Gmppb [Dgri_GH23007]
   KEGG R00883

Subsystem: Fructose and mannose metabolism